# Vitamin digestion and absorption - Phytophthora infestans
KEGG pathway pif04977
Organism: Phytophthora infestans (Eukaryotes > Protists > Stramenopiles > Oomycetes)
The steps and any description are KEGG's general ones. This genome's genes are matched to them by orthology.
Class: Organismal Systems > Digestive system

## Genes
- PITG_06398: hypothetical protein [K14617]
- PITG_19127: hypothetical protein [K14617]
- PITG_06205: ATP-binding Cassette (ABC) Superfamily [K05665; EC 7.6.2.3]
- PITG_06671: canalicular multispecific organic anion transporter, putative [K05665; EC 7.6.2.3]
- PITG_08969: multidrug resistance-associated protein 1, putative [K05665; EC 7.6.2.3]
- PITG_08973: ABC transporter-MRP [K05665; EC 7.6.2.3]
- PITG_10804: ATP-binding Cassette (ABC) Superfamily [K05665; EC 7.6.2.3]
- PITG_14014: ATP-binding Cassette (ABC) Superfamily [K05665; EC 7.6.2.3]
- PITG_17049: ATP-binding Cassette (ABC) Superfamily [K05665; EC 7.6.2.3]
- PITG_17058: ATP-binding Cassette (ABC) Superfamily [K05665; EC 7.6.2.3]
- PITG_19995: hypothetical protein [K14620]
